Organism: Solanum lycopersicum
Source: MapMan bin assignment (PLAZA 5.0)

Genes assigned to this bin (2):
- Solyc00g500031.1
- Solyc00g500076.1

MapMan bin: Protein biosynthesis > organelle machinery > plastidial ribosome > small ribosomal subunit proteome > component psRPS8
Identifier: 17.7.2.2.8
Parent bin: Protein biosynthesis > organelle machinery > plastidial ribosome > small ribosomal subunit proteome
